# RNA biosynthesis > RNA polymerase II-dependent transcription > transcription co-activation > MEDIATOR complex > tail module > component MED16

Organism: Musa acuminata
Source: MapMan bin assignment (PLAZA 5.0)

Genes assigned to this bin (2):
- Ma08_g11040
- Ma02_g20360

Identifier: 15.3.4.4.3.6
Parent bin: RNA biosynthesis > RNA polymerase II-dependent transcription > transcription co-activation > MEDIATOR complex > tail module
